AMP biosynthesis via salvage pathway in Ktedonospora formicarum

Class: Purine metabolism. Proteins placed by automatic annotation (unreviewed entries).

Sub-pathway: AMP from ADP
Step 1 of 1: adenylate kinase (EC 2.7.4.3). Genes: adk (KSX_22080, A0A8J3MT71)
  AMP + ATP = 2 ADP [RHEA:12973]

Sub-pathway: AMP from adenine
Step 1 of 1: adenine phosphoribosyltransferase (EC 2.4.2.7). Genes: apt (KSX_31180, A0A8J3I1A8)
  AMP + diphosphate = 5-phospho-alpha-D-ribose 1-diphosphate + adenine [RHEA:16609]
